# Solute transport > carrier-mediated transport > DMT superfamily > solute transporter (TPPT)

Organism: Glycine max
Source: MapMan bin assignment (PLAZA 5.0)

Genes assigned to this bin (10):
- LOC100776833 (uncharacterized vacuolar membrane protein YML018C)
- LOC100780052 (solute carrier family 35 member F1)
- LOC100788015 (DMT superfamily protein)
- LOC100792013 (uncharacterized transporter C405.03c)
- LOC100805326 (solute carrier family 35 member F1-like)
- LOC100805891 (uncharacterized transporter C405.03c)
- LOC100814209 (uncharacterized transporter C405.03c)
- LOC100816847 (uncharacterized vacuolar membrane protein YML018C)
- LOC100817482 (solute carrier family 35 member F1)
- LOC100820527 (uncharacterized vacuolar membrane protein YML018C)

Identifier: 24.2.1.7
Parent bin: Solute transport > carrier-mediated transport > DMT superfamily
